# Small 40S Ribosomal Subunit

Organism: Mus musculus

## Reactions it takes part in
L-Alanyl-tRNA(Ala) + [Large 60S Ribosomal Subunit:Small 40S Ribosomal Subunit:mRNA] => [L-Alanyl-tRNA(Ala):Large 60S Ribosomal Subunit:Small 40S Ribosomal Subunit:mRNA]
L-Arginyl-tRNA(Arg) + [Large 60S Ribosomal Subunit:Small 40S Ribosomal Subunit:mRNA] => [L-Arginyl-tRNA(Arg):Large 60S Ribosomal Subunit:Small 40S Ribosomal Subunit:mRNA]
L-Asparaginyl-tRNA(Asn) + [Large 60S Ribosomal Subunit:Small 40S Ribosomal Subunit:mRNA] => [L-Asparaginyl-tRNA(Asn):Large 60S Ribosomal Subunit:Small 40S Ribosomal Subunit:mRNA]
L-Aspartyl-tRNA(Asp) + [Large 60S Ribosomal Subunit:Small 40S Ribosomal Subunit:mRNA] => [L-Aspartyl-tRNA(Asp):Large 60S Ribosomal Subunit:Small 40S Ribosomal Subunit:mRNA]
L-Cysteinyl-tRNA(Cys) + [Large 60S Ribosomal Subunit:Small 40S Ribosomal Subunit:mRNA] => [L-Cysteinyl-tRNA(Cys):Large 60S Ribosomal Subunit:Small 40S Ribosomal Subunit:mRNA]
L-Glutaminyl-tRNA(Gln) + [Large 60S Ribosomal Subunit:Small 40S Ribosomal Subunit:mRNA] => [L-Glutaminyl-tRNA(Gln):Large 60S Ribosomal Subunit:Small 40S Ribosomal Subunit:mRNA]
L-Glutamyl-tRNA(Glu) + [Large 60S Ribosomal Subunit:Small 40S Ribosomal Subunit:mRNA] => [L-Glutamyl-tRNA(Glu):Large 60S Ribosomal Subunit:Small 40S Ribosomal Subunit:mRNA]
Glycyl-tRNA(Gly) + [Large 60S Ribosomal Subunit:Small 40S Ribosomal Subunit:mRNA] => [Glycyl-tRNA(Gly):Large 60S Ribosomal Subunit:Small 40S Ribosomal Subunit:mRNA]
L-Histidyl-tRNA(His) + [Large 60S Ribosomal Subunit:Small 40S Ribosomal Subunit:mRNA] => [L-Histidyl-tRNA(His):Large 60S Ribosomal Subunit:Small 40S Ribosomal Subunit:mRNA]
L-Isoleucyl-tRNA(Ile) + [Large 60S Ribosomal Subunit:Small 40S Ribosomal Subunit:mRNA] => [L-Isoleucyl-tRNA(Ile):Large 60S Ribosomal Subunit:Small 40S Ribosomal Subunit:mRNA]
L-Leucyl-tRNA(Leu) + [Large 60S Ribosomal Subunit:Small 40S Ribosomal Subunit:mRNA] => [L-Leucyl-tRNA(Leu):Large 60S Ribosomal Subunit:Small 40S Ribosomal Subunit:mRNA]
L-Lysyl-tRNA(Lys) + [Large 60S Ribosomal Subunit:Small 40S Ribosomal Subunit:mRNA] => [L-Lysyl-tRNA(Lys):Large 60S Ribosomal Subunit:Small 40S Ribosomal Subunit:mRNA]
L-Methionyl-tRNA(Met) + [Large 60S Ribosomal Subunit:Small 40S Ribosomal Subunit:mRNA] => [L-Methionyl-tRNA(Met):Large 60S Ribosomal Subunit:Small 40S Ribosomal Subunit:mRNA]
L-Phenylalanyl-tRNA(Phe) + [Large 60S Ribosomal Subunit:Small 40S Ribosomal Subunit:mRNA] => [L-Phenylalanyl-tRNA(Phe):Large 60S Ribosomal Subunit:Small 40S Ribosomal Subunit:mRNA]
L-Prolyl-tRNA(Pro) + [Large 60S Ribosomal Subunit:Small 40S Ribosomal Subunit:mRNA] => [L-Prolyl-tRNA(Pro):Large 60S Ribosomal Subunit:Small 40S Ribosomal Subunit:mRNA]
L-Seryl-tRNA(Ser) + [Large 60S Ribosomal Subunit:Small 40S Ribosomal Subunit:mRNA] => [L-Seryl-tRNA(Ser):Large 60S Ribosomal Subunit:Small 40S Ribosomal Subunit:mRNA]
L-Threonyl-tRNA(Thr) + [Large 60S Ribosomal Subunit:Small 40S Ribosomal Subunit:mRNA] => [L-Threonyl-tRNA(Thr):Large 60S Ribosomal Subunit:Small 40S Ribosomal Subunit:mRNA]
L-Tryptophyl-tRNA(Trp) + [Large 60S Ribosomal Subunit:Small 40S Ribosomal Subunit:mRNA] => [L-Tryptophyl-tRNA(Trp):Large 60S Ribosomal Subunit:Small 40S Ribosomal Subunit:mRNA]
L-Tyrosyl-tRNA(Tyr) + [Large 60S Ribosomal Subunit:Small 40S Ribosomal Subunit:mRNA] => [L-Tyrosyl-tRNA(Tyr):Large 60S Ribosomal Subunit:Small 40S Ribosomal Subunit:mRNA]
L-Valyl-tRNA(Val) + [Large 60S Ribosomal Subunit:Small 40S Ribosomal Subunit:mRNA] => [L-Valyl-tRNA(Val):Large 60S Ribosomal Subunit:Small 40S Ribosomal Subunit:mRNA]

## Subunits
40S ribosomal protein S2 (Rps2, UniProt P25444)
40S ribosomal protein S3 (Rps3, UniProt P62908), EC 4.2.99.18. Involved in translation as a component of the 40S small ribosomal subunit (By similarity). Has endonuclease activity and plays a role in repair of damaged DNA (PubMed:7775413). Cleaves phosphodiester bonds of DNAs containing altered bases with broad specificity and cleaves supercoiled DNA more efficiently than relaxed DNA (By similarity). Displays high binding affinity for 7,8-dihydro-8-oxoguanine (8-oxoG), a common DNA lesion caused by reactive oxygen species (ROS) (By similarity). Has also been shown to bind with similar affinity to intact and damaged DNA (By similarity). Stimulates the N-glycosylase activity of the base excision protein OGG1 (By similarity). Enhances the uracil excision activity of UNG1 (By similarity). Also stimulates the cleavage of the phosphodiester backbone by APEX1 (By similarity). When located in the mitochondrion, reduces cellular ROS levels and mitochondrial DNA damage (By similarity). Has also been shown to negatively regulate DNA repair in cells exposed to hydrogen peroxide (By similarity). Plays a role in regulating transcription as part of the NF-kappa-B p65-p50 complex where it binds to the RELA/p65 subunit, enhances binding of the complex to DNA and promotes transcription of target genes (By similarity). Represses its own translation by binding to its cognate mRNA (By similarity). Binds to and protects TP53/p53 from MDM2-mediated ubiquitination (By similarity). Involved in spindle formation and chromosome movement during mitosis by regulating microtubule polymerization (By similarity). Involved in induction of apoptosis through its role in activation of CASP8 (PubMed:14988002). Induces neuronal apoptosis by interacting with the E2F1 transcription factor and acting synergistically with it to up-regulate pro-apoptotic proteins BCL2L11/BIM and HRK/Dp5 (By similarity). Interacts with TRADD following exposure to UV radiation and induces apoptosis by caspase-dependent JNK activation (By similarity).
40S ribosomal protein S3a (Rps3a, UniProt P97351). May play a role during erythropoiesis through regulation of transcription factor DDIT3.
40S ribosomal protein S4, X isoform (Rps4x, UniProt P62702)
40S ribosomal protein S5 (Rps5, UniProt P97461)
40S ribosomal protein S6 (Rps6, UniProt P62754). May play an important role in controlling cell growth and proliferation through the selective translation of particular classes of mRNA.
40S ribosomal protein S7 (Rps7, UniProt P62082). Required for rRNA maturation.
40S ribosomal protein S8 (Rps8, UniProt P62242)
40S ribosomal protein S9 (Rps9, UniProt Q6ZWN5)
40S ribosomal protein S10 (Rps10, UniProt P63325). Component of the 40S ribosomal subunit.
40S ribosomal protein S11 (Rps11, UniProt P62281)
40S ribosomal protein S12 (Rps12, UniProt P63323)
40S ribosomal protein S13 (Rps13, UniProt P62301)
40S ribosomal protein S14 (Rps14, UniProt P62264)
40S ribosomal protein S15 (Rps15, UniProt P62843)
40S ribosomal protein S15a (Rps15a, UniProt P62245)
40S ribosomal protein S16 (Rps16, UniProt P14131)
40S ribosomal protein S17 (Rps17, UniProt P63276)
40S ribosomal protein S18 (Rps18, UniProt P62270). Located at the top of the head of the 40S subunit, it contacts several helices of the 18S rRNA.
40S ribosomal protein S19 (Rps19, UniProt Q9CZX8). Required for pre-rRNA processing and maturation of 40S ribosomal subunits.
40S ribosomal protein S20 (Rps20, UniProt P60867)
40S ribosomal protein S21 (Rps21, UniProt Q9CQR2)
40S ribosomal protein S23 (Rps23, UniProt P62267). Component of the ribosome, a large ribonucleoprotein complex responsible for the synthesis of proteins in the cell. The small ribosomal subunit (SSU) binds messenger RNAs (mRNAs) and translates the encoded message by selecting cognate aminoacyl-transfer RNA (tRNA) molecules. The large subunit (LSU) contains the ribosomal catalytic site termed the peptidyl transferase center (PTC), which catalyzes the formation of peptide bonds, thereby polymerizing the amino acids delivered by tRNAs into a polypeptide chain. The nascent polypeptides leave the ribosome through a tunnel in the LSU and interact with protein factors that function in enzymatic processing, targeting, and the membrane insertion of nascent chains at the exit of the ribosomal tunnel. Plays an important role in translational accuracy.
40S ribosomal protein S24 (Rps24, UniProt P62849). Required for processing of pre-rRNA and maturation of 40S ribosomal subunits.
40S ribosomal protein S25 (Rps25, UniProt P62852)
40S ribosomal protein S26 (Rps26, UniProt P62855)
40S ribosomal protein S27 (Rps27, UniProt Q6ZWU9). Component of the small ribosomal subunit (By similarity). Required for proper rRNA processing and maturation of 18S rRNAs (By similarity).
40S ribosomal protein S28 (Rps28, UniProt P62858)
40S ribosomal protein S29 (Rps29, UniProt P62274)
40S ribosomal protein S30 (Fau, UniProt P62862)
40S ribosomal protein SA (Rpsa, UniProt P14206). Required for the assembly and/or stability of the 40S ribosomal subunit. Required for the processing of the 20S rRNA-precursor to mature 18S rRNA in a late step of the maturation of 40S ribosomal subunits. Also functions as a cell surface receptor for laminin. Plays a role in cell adhesion to the basement membrane and in the consequent activation of signaling transduction pathways. May play a role in cell fate determination and tissue morphogenesis. Also acts as a receptor for several other ligands, including the pathogenic prion protein, viruses, and bacteria. Acts as a PPP1R16B-dependent substrate of PPP1CA (By similarity). Enables malignant tumor cells to penetrate laminin tissue and vessel barriers. Activates precursor thymic anti-OFA/iLRP specific cytotoxic T-cell. May induce CD8 T-suppressor cells secreting IL-10.
Receptor of activated protein C kinase 1 (Rack1, UniProt P68040). Scaffolding protein involved in the recruitment, assembly and/or regulation of a variety of signaling molecules. Interacts with a wide variety of proteins and plays a role in many cellular processes. Component of the 40S ribosomal subunit involved in translational repression. Involved in the initiation of the ribosome quality control (RQC), a pathway that takes place when a ribosome has stalled during translation, by promoting ubiquitination of a subset of 40S ribosomal subunits (By similarity). Binds to and stabilizes activated protein kinase C (PKC), increasing PKC-mediated phosphorylation. May recruit activated PKC to the ribosome, leading to phosphorylation of EIF6. Inhibits the activity of SRC kinases including SRC, LCK and YES1. Inhibits cell growth by prolonging the G0/G1 phase of the cell cycle. Enhances phosphorylation of BMAL1 by PRKCA and inhibits transcriptional activity of the BMAL1-CLOCK heterodimer. Facilitates ligand-independent nuclear translocation of AR following PKC activation, represses AR transactivation activity and is required for phosphorylation of AR by SRC. Modulates IGF1R-dependent integrin signaling and promotes cell spreading and contact with the extracellular matrix. Involved in PKC-dependent translocation of ADAM12 to the cell membrane. Promotes the ubiquitination and proteasome-mediated degradation of proteins such as CLEC1B and HIF1A. Required for VANGL2 membrane localization, inhibits Wnt signaling, and regulates cellular polarization and oriented cell division during gastrulation. Required for PTK2/FAK1 phosphorylation and dephosphorylation. Regulates internalization of the muscarinic receptor CHRM2. Promotes apoptosis by increasing oligomerization of BAX and disrupting the interaction of BAX with the anti-apoptotic factor BCL2L. Inhibits TRPM6 channel activity. Regulates cell surface expression of some GPCRs such as TBXA2R. Plays a role in regulation of FLT1-mediated cell migration. Involved in the transport of ABCB4 from the Golgi to the apical bile canalicular membrane (By similarity).